# Lipid metabolism > lipid degradation > fatty acid degradation > auxiliary degradation activities

Organism: Actinidia chinensis
Source: MapMan bin assignment (PLAZA 5.0)

Lipid metabolism > lipid degradation > fatty acid degradation > auxiliary degradation activities > dodecenoyl-CoA isomerase (2):
Actinidia04463, Actinidia29215

Lipid metabolism > lipid degradation > fatty acid degradation > auxiliary degradation activities > dienoyl-CoA isomerase (1):
Actinidia30611

Lipid metabolism > lipid degradation > fatty acid degradation > auxiliary degradation activities > dienoyl-CoA reductase (1):
Actinidia22416

Lipid metabolism > lipid degradation > fatty acid degradation > auxiliary degradation activities > acyl-CoA thioesterase (2):
- Actinidia02892
- Actinidia16662

Identifier: 5.7.3.5
Parent bin: Lipid metabolism > lipid degradation > fatty acid degradation
Child terms with annotated genes: Lipid metabolism > lipid degradation > fatty acid degradation > auxiliary degradation activities > dodecenoyl-CoA isomerase (2); Lipid metabolism > lipid degradation > fatty acid degradation > auxiliary degradation activities > dienoyl-CoA isomerase (1); Lipid metabolism > lipid degradation > fatty acid degradation > auxiliary degradation activities > dienoyl-CoA reductase (1); Lipid metabolism > lipid degradation > fatty acid degradation > auxiliary degradation activities > acyl-CoA thioesterase (2)
